Valine, leucine, and isoleucine metabolism in Loktanella soesokkakensis CECT 8367
Subsystem of EMBL GEMs Loktanella soesokkakensis CECT 8367, a genome-scale metabolic model of Loktanella soesokkakensis CECT 8367. It holds 15 reactions and 17 genes.
The model file names no subsystems; reactions are grouped by the subsystem or pathway that their identifiers have in BiGG, VMH, KEGG or MetaCyc, so a group may be only a fragment of its pathway.

1. Acetolactate synthase, EC 2.2.1.6
   H+ + 2 Pyruvate -> (S)-2-Acetolactate + CO2  (cytosol)
   Genes: WP_085895406.1 or xsc or (CLV79_RS14300 and ilvN)

2. Ketol-acid reductoisomerase (2,3-dihydroxy-3-methylbutanoate), EC 1.1.1.86
   (R)-2,3-Dihydroxy-3-methylbutanoate + NADP+ <-> (S)-2-Acetolactate + H+ + NADPH  (cytosol)
   Genes: WP_085894587.1

3. Dihydroxy-acid dehydratase (2,3-dihydroxy-3-methylbutanoate), EC 4.2.1.9
   (R)-2,3-Dihydroxy-3-methylbutanoate -> 3-Methyl-2-oxobutanoate + H2O  (cytosol)
   Genes: ilvD or CLV79_RS10990 or araD

4. 2-isopropylmalate synthase, EC 2.3.3.13
   3-Methyl-2-oxobutanoate + Acetyl-CoA + H2O -> 3-Carboxy-3-hydroxy-4-methylpentanoate + CoA + H+  (cytosol)
   Genes: CLV79_RS02970 or cimA

5. 2-isopropylmalate hydratase, EC 4.2.1.33
   2-Isopropylmaleate + H2O <-> 3-Carboxy-3-hydroxy-4-methylpentanoate  (cytosol)
   Genes: leuC or (leuC and leuD)

6. Valine transaminase, EC 2.6.1.6
   2-Oxoglutarate + L-Valine <-> 3-Methyl-2-oxobutanoate + L-Glutamate  (cytosol)
   Genes: CLV79_RS00665 or CLV79_RS12110

7. Isoleucine transaminase, EC 2.6.1.42
   2-Oxoglutarate + L-Isoleucine <-> (S)-3-Methyl-2-oxopentanoate + L-Glutamate  (cytosol)
   Genes: CLV79_RS00665 or CLV79_RS12110

8. Leucine transaminase (irreversible), EC 2.6.1.67
   4-Methyl-2-oxopentanoate + L-Glutamate -> 2-Oxoglutarate + L-Leucine  (cytosol)
   Genes: CLV79_RS00665 or CLV79_RS00230 or CLV79_RS12110

9. 3-isopropylmalate dehydrogenase, EC 1.1.1.85
   3-Carboxy-2-hydroxy-4-methylpentanoate + NAD+ -> 3-Carboxy-4-methyl-2-oxopentanoate + H+ + NADH  (cytosol)
   Genes: leuB

10. 2-Oxo-4-methyl-3-carboxypentanoate decarboxylation, EC 1.1.1.85
   3-Carboxy-4-methyl-2-oxopentanoate + H+ -> 4-Methyl-2-oxopentanoate + CO2  (cytosol)
   Genes: none (spontaneous)

11. 3-isopropylmalate dehydratase, EC 4.2.1.33
   3-Carboxy-2-hydroxy-4-methylpentanoate <-> 2-Isopropylmaleate + H2O  (cytosol)
   Genes: leuC or (leuC and leuD)

12. L-threonine deaminase, EC 4.3.1.19
   L-Threonine -> 2-Oxobutanoate + Ammonium  (cytosol)
   Genes: CLV79_RS03205

13. 2-aceto-2-hydroxybutanoate synthase, EC 2.2.1.6
   2-Oxobutanoate + H+ + Pyruvate -> (S)-2-Aceto-2-hydroxybutanoate + CO2  (cytosol)
   Genes: CLV79_RS14300 and ilvN

14. Ketol-acid reductoisomerase (2-Acetolactate), EC 1.1.1.86
   (S)-2-Aceto-2-hydroxybutanoate + H+ + NADPH <-> (R)-2,3-Dihydroxy-3-methylpentanoate + NADP+  (cytosol)
   Genes: WP_085894587.1

15. Dihydroxy-acid dehydratase (2,3-dihydroxy-3-methylpentanoate), EC 4.2.1.9
   (R)-2,3-Dihydroxy-3-methylpentanoate -> (S)-3-Methyl-2-oxopentanoate + H2O  (cytosol)
   Genes: ilvD or CLV79_RS10990 or araD

Genes: CLV79_RS14300, ilvN, WP_085895406.1, xsc, ilvD, CLV79_RS10990, araD, CLV79_RS00665, CLV79_RS12110, leuB, leuC, leuD, CLV79_RS02970, cimA, WP_085894587.1, CLV79_RS00230, CLV79_RS03205